EMBL GEMs Comamonas serinivorans DSM 26136: Reactions with no subsystem
Organism: Comamonas serinivorans DSM 26136
19 reactions and 12 genes.

reaction | equation | compartment | EC | gene rule | PMID
Alcohol dehydrogenase (propanol) | NAD+ + 1-Propanol <=> H+ + NADH + Propanal | cytosol | 1.1.1.202 | WP_087281486.1 | -
CYSS2 | O-Acetyl-L-serine + Thiosulfate => Acetate + S-Sulfo-L-cysteine | cytosol | 2.5.1.47 | WP_087278006.1 | -
SCYSSL | 2 Reduced glutathione + S-Sulfo-L-cysteine <=> L-Cysteine + Oxidized glutathione + H+ + Sulfite | cytosol | - | - | -
Biomass reaction | 0.000215957 10-Formyltetrahydrofolate + 0.497466 L-Alanine + 0.000215957 S-Adenosyl-L-methionine + 0.286451 L-Arginine + 0.233442 L-Asparagine + 0.233442 L-Aspartate + 52.4155 ATP + 0.00504062 Calcium + 0.00504062 Chloride + 0.000557809 CoA + 9.68419e-05 Co2+ + 0.129292 CTP + 0.000686609 Cu2+ + 0.0886878 L-Cysteine + 0.0253397 DATP + 0.0261638 DCTP + 0.0261638 DGTP + 0.0253397 DTTP + 0.000215957 FAD + 0.00650293 Fe2+ + 0.00756142 Fe3+ + 0.254849 L-Glutamine + 0.254849 L-Glutamate + 0.59329 Glycine + 0.208303 GTP + 47.0666 H2O + 0.0917461 L-Histidine + 0.281354 L-Isoleucine + 0.189029 Potassium + 0.436303 L-Leucine + 0.332324 L-Lysine + 0.148832 L-Methionine + 0.00840103 Magnesium + 0.000215957 5,10-Methylenetetrahydrofolate + 0.000669178 Mn2+ + 9.68419e-05 Menaquinol 8 + 0.00177318 NAD+ + 0.000432883 NADP+ + 0.179414 L-Phenylalanine + 0.214074 L-Proline + 0.000215957 Pyridoxal 5'-phosphate + 0.000215957 Riboflavin + 0.208977 L-Serine + 0.004201 Sulfate + 0.000215957 5,6,7,8-Tetrahydrofolate + 0.000215957 Thiamine diphosphate + 0.245675 L-Threonine + 0.0550478 L-Tryptophan + 0.133541 L-Tyrosine + 0.0968419 Undecaprenyl-diphospho-N-acetylmuramoyl-(N-acetylglucosamine)-L-ala-D-glu-meso-2,6-diaminopimeloyl-D-ala-D-ala + 0.139553 UTP + 0.409798 L-Valine + 0.000330231 Zinc => 52.2462 ADP + 52.2462 H+ + 52.242 Phosphate + 0.749462 Diphosphate | cytosol | - | - | -
3 hydroxyacyl CoA dehydratase  3 hydroxydodecanoyl CoA | (S)-3-Hydroxydodecanoyl-CoA <=> H2O + Trans Dodec 2 enoyl CoA | cytosol | - | WP_087276168.1 or WP_087280194.1 | -
Glutaredoxin reductase | Glutaredoxin (oxidized) + 2 Reduced glutathione => Glutaredoxin (reduced) + Oxidized glutathione | cytosol | 1.8.4.2 | WP_087282378.1 or WP_087282453.1 | -
Glutathione peroxidase | Oxidized glutathione + 2 H2O <=> 2 Reduced glutathione + Hydrogen peroxide | extracellular space | - | WP_087278926.1 | -
3 hydroxyacyl CoA dehydrogenase  acetoacetyl CoA | Acetoacetyl-CoA + H+ + NADH <=> NAD+ + S 3 Hydroxybutyryl CoA | cytosol | - | WP_087283355.1 or WP_087283561.1 | -
3 hydroxyacyl CoA dehydratase  3 hydroxybutanoyl CoA | S 3 Hydroxybutyryl CoA <=> Crotonoyl-CoA + H2O | cytosol | - | WP_087276168.1 or WP_087280194.1 | -
2-hydroxyhepta-2,4-diene-1,7-dioate isomerase | 2-Hydroxyhepta-2-4-dienedioate <=> 2-Oxohept-3-ene-1,7-dioate | cytosol | - | - | -
HOPNTAL3 | 4-Hydroxy-2-oxopentanoate => Acetaldehyde + Pyruvate | cytosol | 4.1.3.39 | - | -
3-ketoacyl-CoA thiolase | 3-Oxohexanoyl-CoA + CoA => Acetyl-CoA + Butanoyl-CoA | cytosol | 2.3.1.9 | WP_087278968.1 or WP_087283548.1 | -
Hydroxymethylglutaryl CoA synthase (ir) | Acetoacetyl-CoA + Acetyl-CoA + H2O => CoA + H+ + Hydroxymethylglutaryl CoA | cytosol | 2.3.3.10 | - | -
3-ketoacyl-CoA thiolase | 3-Oxooctanoyl-CoA + CoA => Acetyl-CoA + Hexanoyl-CoA (n-C6:0CoA) | cytosol | 2.3.1.9 | WP_087278968.1 | -
3-ketoacyl-CoA thiolase | 3-Oxodecanoyl-CoA + CoA => Acetyl-CoA + Octanoyl-CoA (n-C8:0CoA) | cytosol | 2.3.1.9 | WP_087278968.1 | -
3-ketoacyl-CoA thiolase | 3-Oxododecanoyl-CoA + CoA => Acetyl-CoA + Decanoyl-CoA (n-C10:0CoA) | cytosol | 2.3.1.9 | WP_087278968.1 | -
3-ketoacyl-CoA thiolase | 3-Oxotetradecanoyl-CoA + CoA => Acetyl-CoA + Dodecanoyl-CoA (n-C12:0CoA) | cytosol | 2.3.1.9 | WP_087278968.1 | -
3-ketoacyl-CoA thiolase | 3-Oxohexadecanoyl-CoA + CoA => Acetyl-CoA + Tetradecanoyl-CoA (n-C14:0CoA) | cytosol | 2.3.1.9 | WP_087278968.1 | -
Phosphoglycerate mutase | 3-Phospho-D-glycerate <=> D-Glycerate 2-phosphate | cytosol | 5.4.2.12 | WP_087284832.1 | -

Genes: WP_087281486.1, WP_087278006.1, WP_087276168.1, WP_087280194.1, WP_087282378.1, WP_087282453.1, WP_087278926.1, WP_087283355.1, WP_087283561.1, WP_087278968.1, WP_087283548.1, WP_087284832.1